# Solibacillus silvestris StLB046

Carbohydrate-active enzymes of this genome, by CAZy family (locus or protein name [GenBank protein]).
Taxonomy ID: 1002809
Lineage: cellular organisms; Bacteria; Bacillati; Bacillota; Bacilli; Caryophanales; Caryophanaceae; Solibacillus; Solibacillus silvestris
Glycoside Hydrolases (GH) in 9 proteins; GlycosylTransferases (GT) in 21 proteins; Carbohydrate Esterases (CE) in 8 proteins; Carbohydrate-Binding Modules (CBM) in 7 proteins

GH13
  SSIL_3244 [BAK17667.1]
GH16
  SSIL_0636 [BAK15059.1]
GH23
  SSIL_3229 [BAK17652.1]
GH28
  SSIL_2372 [BAK16795.1]
GH73
  SSIL_1824 [BAK16247.1]
  SSIL_3314 [BAK17737.1]
GH105
  SSIL_2367 [BAK16790.1]
GHnc
  SSIL_2040 [BAK16463.1]
GT2
  SSIL_0560 [BAK14983.1]
  SSIL_0637 [BAK15060.1]
  SSIL_2894 [BAK17317.1]
  SSIL_3758 [BAK18181.1]
  SSIL_3806 [BAK18229.1]
  SSIL_2916 [BAK17339.1]
GT4
  SSIL_0157 [BAK14580.1]
  SSIL_0559 [BAK14982.1]
  SSIL_2698 [BAK17121.1]
  SSIL_3307 [BAK17730.1]
GT26
  SSIL_3350 (TagA) [BAK17773.1]
GT28
  SSIL_2100 [BAK16523.1]
GT51
  SSIL_1077 [BAK15500.1]
  SSIL_3422 [BAK17845.1]
  SSIL_1151 [BAK15574.1]
  SSIL_2386 [BAK16809.1]
  SSIL_2682 [BAK17105.1]
GT119
  SSIL_3135 [BAK17558.1]
  SSIL_0406 [BAK14829.1]
  SSIL_1478 [BAK15901.1]
GTnc
  SSIL_3502 [BAK17925.1]
CE4
  SSIL_0641 [BAK15064.1]
  SSIL_0690 [BAK15113.1]
  SSIL_0835 [BAK15258.1]
  SSIL_1854 [BAK16277.1]
  SSIL_3553 [BAK17976.1]
  SSIL_0352 [BAK14775.1]
  SSIL_1687 [BAK16110.1]
CE9
  SSIL_0499 [BAK14922.1]
CBM48
  SSIL_3339 [BAK17762.1]
CBM50
  SSIL_1480 [BAK15903.1]
  SSIL_1869 [BAK16292.1]
  SSIL_2575 [BAK16998.1]
CBM50+CBM50
  SSIL_3302 [BAK17725.1]
  SSIL_3610 [BAK18033.1]
CBM50+CBM50+GH18
  SSIL_1332 (fragment) [BAK15755.1]